# Phytohormone action > abscisic acid

Organism: Helianthus annuus
Source: MapMan bin assignment (PLAZA 5.0)

Phytohormone action > abscisic acid > biosynthesis (18):
- HanXRQChr00c0036g0571221
- HanXRQChr02g0053581
- HanXRQChr02g0059541
- HanXRQChr04g0114331
- HanXRQChr04g0117341
- HanXRQChr08g0210391
- HanXRQChr08g0210441
- HanXRQChr10g0301261
- HanXRQChr11g0329931
- HanXRQChr11g0335011
- HanXRQChr12g0363371
- HanXRQChr12g0376541
- HanXRQChr12g0378831
- HanXRQChr13g0400761
- HanXRQChr13g0400791
- HanXRQChr15g0471501
- HanXRQChr15g0480901
- HanXRQChr15g0492301

Phytohormone action > abscisic acid > perception and signalling (46):
HanXRQChr01g0002661, HanXRQChr01g0007881, HanXRQChr01g0016801, HanXRQChr03g0079061, HanXRQChr04g0112901, HanXRQChr04g0120581, HanXRQChr04g0121391, HanXRQChr05g0129741, HanXRQChr05g0129751, HanXRQChr05g0144431, HanXRQChr06g0166531, HanXRQChr06g0167471, HanXRQChr06g0170621, HanXRQChr07g0189721, HanXRQChr07g0203461, HanXRQChr07g0206561, HanXRQChr08g0212081, HanXRQChr08g0213191, HanXRQChr08g0226571, HanXRQChr09g0248001, HanXRQChr09g0248291, HanXRQChr09g0256401, HanXRQChr09g0262191, HanXRQChr09g0267231, HanXRQChr09g0271801,
HanXRQChr09g0276631, HanXRQChr10g0287161, HanXRQChr10g0288781, HanXRQChr10g0296641, HanXRQChr10g0312351, HanXRQChr10g0312851, HanXRQChr11g0324311, HanXRQChr12g0362311, HanXRQChr12g0363871, HanXRQChr13g0410721, HanXRQChr14g0431681, HanXRQChr14g0447761, HanXRQChr14g0447771, HanXRQChr14g0458671, HanXRQChr14g0459201, HanXRQChr15g0463171, HanXRQChr15g0481011, HanXRQChr16g0512151, HanXRQChr16g0513071, HanXRQChr17g0535221, HanXRQChr17g0560831

Phytohormone action > abscisic acid > conjugation and degradation (9):
- HanXRQChr05g0135381
- HanXRQChr03g0084691
- HanXRQChr07g0197261
- HanXRQChr16g0515081
- HanXRQChr17g0537471
- HanXRQChr05g0150861
- HanXRQChr10g0301901
- HanXRQChr06g0173201
- HanXRQChr06g0178991

Phytohormone action > abscisic acid > transport (6):
- HanXRQChr08g0229431
- HanXRQChr09g0271131
- HanXRQChr07g0191991
- HanXRQChr11g0350401
- HanXRQChr03g0092791
- HanXRQChr16g0503241

Identifier: 11.1
Parent bin: Phytohormone action
Child terms with annotated genes: Phytohormone action > abscisic acid > biosynthesis (18); Phytohormone action > abscisic acid > perception and signalling (46); Phytohormone action > abscisic acid > conjugation and degradation (9); Phytohormone action > abscisic acid > transport (6)
